# Nucleotide excision repair - Acetilactobacillus jinshanensis
KEGG pathway lji03420
Organism: Acetilactobacillus jinshanensis (Prokaryotes > Bacteria > Bacilli > Acetilactobacillus)
The steps and any description are KEGG's general ones. This genome's genes are matched to them by orthology.
Class: Genetic Information Processing > Replication and repair

Nucleotide excision repair (NER) is a mechanism to recognize and repair bulky DNA damage caused by compounds, environmental carcinogens, and exposure to UV-light. In humans hereditary defects in the NER pathway are linked to at least three diseases: xeroderma pigmentosum (XP), Cockayne syndrome (CS), and trichothiodystrophy (TTD). The repair of damaged DNA involves at least 30 polypeptides within two different sub-pathways of NER known as transcription-coupled repair (TCR-NER) and global genome repair (GGR-NER). TCR refers to the expedited repair of lesions located in the actively transcribed strand of genes by RNA polymerase II (RNAP II). In GGR-NER the first step of damage recognition involves XPC-hHR23B complex together with XPE complex (in prokaryotes, uvrAB complex). The following steps of GGR-NER and TCR-NER are similar.

Genes:
mfd (ELX58_07170): transcription-repair coupling factor [K03723; EC 5.6.2.4]
ELX58_06145: excinuclease ABC subunit UvrA [K03701]
uvrA (ELX58_06795): excinuclease ABC subunit UvrA [K03701]
uvrB (ELX58_06800): excinuclease ABC subunit UvrB [K03702]
uvrC (ELX58_02265): excinuclease ABC subunit UvrC [K03703]
ELX58_01150: ATP-dependent DNA helicase [K03657; EC 5.6.2.4]
pcrA (ELX58_01490): DNA helicase PcrA [K03657; EC 5.6.2.4]
ELX58_07285: ATP-dependent DNA helicase [K03657; EC 5.6.2.4]
polA (ELX58_05955): DNA polymerase I [K02335; EC 2.7.7.7]
ELX58_02655: hypothetical protein [K01972; EC 6.5.1.2]
ELX58_00945: ATP-dependent DNA helicase [K10844; EC 5.6.2.3]
